TRNA-queuosine biosynthesis in Rhodoplanes serenus

Class: tRNA modification. Proteins placed by automatic annotation (unreviewed entries).

Member: tRNA-guanosine(34) preQ1 transglycosylase (EC 2.4.2.29). Genes: tgt (RHODGE_RHODGE_02448, A0A447CVF0)
  7-aminomethyl-7-carbaguanine + guanosine(34) in tRNA = 7-aminomethyl-7-carbaguanosine(34) in tRNA + guanine [RHEA:24104]
Member: S-adenosylmethionine:tRNA ribosyltransferase-isomerase (EC 2.4.99.17). Genes: queA (RHODGE_RHODGE_02447, A0A447CVP8)
  7-aminomethyl-7-carbaguanosine(34) in tRNA + S-adenosyl-L-methionine = epoxyqueuosine(34) in tRNA + adenine + L-methionine + 2 H(+) [RHEA:32155]
